Upstream protein: Rbp1
Organism: Rattus norvegicus (translated from human by orthology)
Modification: phosphorylation
Evidence: text mining, prediction, high-throughput screens or automatic expansion of pathway diagrams; not curated as such by hand; the effect may be indirect
Protein name: Retinol-binding protein 1

Proteins and sites reported downstream:
1. Akt1: Thr308 [NCI-PID; PMID 15608670]; Ser473 [NCI-PID; PMID 15608670]; Tyr474 [NCI-PID; PMID 15608670]